PI3K-Akt signaling
Organism: Equus caballus. WikiPathways WP4172.
This pathway was inferred from Homo sapiens pathway WP4172.gpml (WP4172_r137597) with a 93.0% conversion rate.
Classified as: mTOR signaling pathway; signaling pathway; cell cycle pathway; cell adhesion signaling pathway; phosphatidylinositol 3-kinase signaling pathway; cancer pathway; cancer

The PI3K-Akt signaling pathway can be activated by many types of cellular stimuli or toxic insults and regulates many fundamental cellular functions. Activated PI3K  phosphorylates AKT, thereby activating it. Once active, Akt controls a number of downstream cellular processes, including apoptosis, protein synthesis, metabolism, and cell cycle, by phosphorylating a range of substrates. Phosphorylation sites were added based on information from PhosphoSitePlus (R), www.phosphosite.org.

Proteins on this pathway have targeted assays available via the CPTAC Assay Portal

Interactions:
- Hypoxia -> DDIT4
- DDIT4 -> TSC2 {P at Ser939, P at Thr1462}:TSC1 complex
- TSC2 {P at Ser939, P at Thr1462}:TSC1 complex -| RHEB
- RHEB -> MLST8:MTOR:RPTOR complex
- MLST8:MTOR:RPTOR complex -| EIF4EBP1 {P at Thr46, P at Thr70, P at Ser65, P at Thr37}
- MLST8:MTOR:RPTOR complex -> (RPS6KB1 {P at Thr412}, RPS6KB2)
- EIF4EBP1 {P at Thr46, P at Thr70, P at Ser65, P at Thr37} -| (EIF4E, EIF4E2, EIF4E1B)
- (RPS6KB1 {P at Thr412}, RPS6KB2) -> RPS6 {P at Ser236, P at Ser235}
- (RPS6KB1 {P at Thr412}, RPS6KB2) -> EIF4B {P at Ser406}
- RPS6 {P at Ser236, P at Ser235} -> Protein synthesis
- EIF4B {P at Ser406} -> Protein synthesis
- ECM (COL4A2, CHAD, TNR, COL4A5, LAMB3, COMP, COL1A2, FN1, THBS2, COL6A3, RELN, LAMC3, LAMC2, LAMB1, COL4A6, TNC, COL6A6, LAMA4, COL4A1, LAMA3, LAMC1, LAMB2, THBS4, COL2A1, THBS3, LAMA5, IBSP, COL6A2, VWF, TNXB, TNN, SPP1, LAMA2, COL6A1, LAMA1, VTN, THBS1, COL1A1, COL4A3, COL6A5, COL4A4, LAMB4, COL9A1, COL9A2, COL9A3) binds ITGA5:ITGB7:ITGB4:ITGA7:ITGB6:ITGA2B:ITGA9:ITGA2:ITGA1:ITGA3:ITGA8:ITGA10:FAM171B (ITGAV):ITGA6:ITGB1:ITGB5:ITGB3:ITGB8:ITGA4:ITGA11 complex
- AMP -> PRKAA1:PRKAA2 complex
- PRKAA1:PRKAA2 complex -> TSC2 {P at Ser939, P at Thr1462}:TSC1 complex
- EIF4E2 -> Protein synthesis
- STK11 -> PRKAA1:PRKAA2 complex
- PTK2 -> (PIK3CA, PIK3R1, PIK3R2, PIK3CB, PIK3CD, PIK3R3)
- Growth factor (EFNA1, FGF1, FGF11, FGF10, EFNA2, EGF, FGF12, CSF1, ANGPT4, ANGPT2, ANGPT1, VEGFA, EFNA3, EFNA4, EFNA5, FGF14, FGF5, FGF19, FGF17, FGF18, FGF2, FGF3, FGF4, FGF6, FGF7, FGF8, FGF9, VEGFD, HGF, IGF1, IGF2, INS, KITLG, Kik1b4, FLT3LG, VEGFC, VEGFB, PDGFB, PGF, PDGFA, NGF, PDGFC, FGF21, FGF23, FGF22, PDGFD, FGF20, FGF13, NTF3, NTF4, BDNF, TGFA) binds RTK (FGFR2, KDR, INSR, FGFR3, IGF1R, KIT, FGFR1, EPHA2, EGFR, CSF1R, FGFR4, FLT1, FLT4, NGFR, MET, PDGFRA, PDGFRB, TEK, FLT3, NTRK1, NTRK2)
- RTK (FGFR2, KDR, INSR, FGFR3, IGF1R, KIT, FGFR1, EPHA2, EGFR, CSF1R, FGFR4, FLT1, FLT4, NGFR, MET, PDGFRA, PDGFRB, TEK, FLT3, NTRK1, NTRK2) -> GRB2
- RTK (FGFR2, KDR, INSR, FGFR3, IGF1R, KIT, FGFR1, EPHA2, EGFR, CSF1R, FGFR4, FLT1, FLT4, NGFR, MET, PDGFRA, PDGFRB, TEK, FLT3, NTRK1, NTRK2) -> IRS1
- GRB2 -> (SOS1, SOS2)
- (SOS1, SOS2) -> (NRAS, KRAS, HRAS)
- (NRAS, KRAS, HRAS) -> RAF1
- (NRAS, KRAS, HRAS) -> (PIK3CA, PIK3R1, PIK3R2, PIK3CB, PIK3CD, PIK3R3)
- RAF1 -> (MAP2K2, MAP2K1)
- (MAP2K2, MAP2K1) -> (MAPK1, MAPK3)
- (MAPK1, MAPK3) -> ([Angiogenesis], [Cell proliferation], [DNA repair])
- IRS1 -> (PIK3CA, PIK3R1, PIK3R2, PIK3CB, PIK3CD, PIK3R3)
- (PPP2CB, PPP2CA, PPP2R2A, PPP2R5D, PPP2R5B, PPP2R2B, PPP2R1B, PPP2R3B, PPP2R3A, PPP2R5C, PPP2R5E, PPP2R2C, PPP2R1A, PPP2R2D, PPP2R5A, PPP2R3C) -| PRKAA1:PRKAA2 complex
- (PPP2CB, PPP2CA, PPP2R2A, PPP2R5D, PPP2R5B, PPP2R2B, PPP2R1B, PPP2R3B, PPP2R3A, PPP2R5C, PPP2R5E, PPP2R2C, PPP2R1A, PPP2R2D, PPP2R5A, PPP2R3C) -| (AKT1 {P at Thr308, P at Thr450, P at Ser473}, AKT3 {P at Thr305}, AKT2 {P at Thr309})
- (AKT1 {P at Thr308, P at Thr450, P at Ser473}, AKT3 {P at Thr305}, AKT2 {P at Thr309}) -| TSC2 {P at Ser939, P at Thr1462}:TSC1 complex
- (AKT1 {P at Thr308, P at Thr450, P at Ser473}, AKT3 {P at Thr305}, AKT2 {P at Thr309}) -> NOS3
- (AKT1 {P at Thr308, P at Thr450, P at Ser473}, AKT3 {P at Thr305}, AKT2 {P at Thr309}) is linked to BRCA1 {P at Thr509, P at Ser694}
- (AKT1 {P at Thr308, P at Thr450, P at Ser473}, AKT3 {P at Thr305}, AKT2 {P at Thr309}) -| GSK3B {P at Ser9}
- (AKT1 {P at Thr308, P at Thr450, P at Ser473}, AKT3 {P at Thr305}, AKT2 {P at Thr309}) -| (CDKN1B {P at Thr157}, CDKN1A {P at Ser146, P at Thr145})
- (AKT1 {P at Thr308, P at Thr450, P at Ser473}, AKT3 {P at Thr305}, AKT2 {P at Thr309}) -| FOXO3 {P at Ser253, P at Thr32}
- (AKT1 {P at Thr308, P at Thr450, P at Ser473}, AKT3 {P at Thr305}, AKT2 {P at Thr309}) -| BAD {P at Ser99}
- (AKT1 {P at Thr308, P at Thr450, P at Ser473}, AKT3 {P at Thr305}, AKT2 {P at Thr309}) -| CASP9 {P at Ser196}
- (AKT1 {P at Thr308, P at Thr450, P at Ser473}, AKT3 {P at Thr305}, AKT2 {P at Thr309}) -> (ATF2, CREB3, CREB1 {P at Ser119}, ATF4, CREB3L2, CREB3L3, ATF6B, CREB3L1, CREB3L4, CREB5)
- (AKT1 {P at Thr308, P at Thr450, P at Ser473}, AKT3 {P at Thr305}, AKT2 {P at Thr309}) -> IKBKG
- (AKT1 {P at Thr308, P at Thr450, P at Ser473}, AKT3 {P at Thr305}, AKT2 {P at Thr309}) -> MDM2 {P at Ser188, P at Ser186, P at Ser166}
- NOS3 -> Nitric oxide
- Nitric oxide -> ([Angiogenesis], [Cell proliferation], [DNA repair]) (dashed line)
- BRCA1 {P at Thr509, P at Ser694} -> ([Angiogenesis], [Cell proliferation], [DNA repair]) (dashed line)
- GSK3B {P at Ser9} -| (GYS2, GYS1 {P at Ser653, P at Ser645})
- GSK3B {P at Ser9} -| MYC {P at Ser77, P at Thr73}
- GSK3B {P at Ser9} -| CCND1
- (GYS2, GYS1 {P at Ser653, P at Ser645}) -> Metabolism
- MYC {P at Ser77, P at Thr73} -> Cell cycle progression
- (CDKN1B {P at Thr157}, CDKN1A {P at Ser146, P at Thr145}) -| (CCND2, CCNE1, CCNE2, CDK2, CDK4, CDK6, CCND1, CCND3)
- (CCND2, CCNE1, CCNE2, CDK2, CDK4, CDK6, CCND1, CCND3) -> Cell cycle progression
- FOXO3 {P at Ser253, P at Thr32} drives transcription or translation of (PCK1, PCK2, G6PC1, G6PC2, G6PC3)
- FOXO3 {P at Ser253, P at Thr32} -| CCND1
- FOXO3 {P at Ser253, P at Thr32} drives transcription or translation of (RBL2, CDKN1B)
- FOXO3 {P at Ser253, P at Thr32} drives transcription or translation of (FASLG, BCL2L11)
- (PCK1, PCK2, G6PC1, G6PC2, G6PC3) -> Metabolism
- (RBL2, CDKN1B) -> Cell cycle progression
- (FASLG, BCL2L11) -> Cell survival
- BAD {P at Ser99} drives transcription or translation of (BCL2, BCL2L1)
- (BCL2, BCL2L1) -> Cell survival
- CASP9 {P at Ser196} -> Cell survival
- (ATF2, CREB3, CREB1 {P at Ser119}, ATF4, CREB3L2, CREB3L3, ATF6B, CREB3L1, CREB3L4, CREB5) drives transcription or translation of (BCL2, MCL1)
- (BCL2, MCL1) -> Cell survival
- MDM2 {P at Ser188, P at Ser186, P at Ser166} -| TP53
- TP53 -> Cell survival
- Pathogen-associated molecular patterns (PAMPS) binds (TLR2, TLR4)
- (TLR2, TLR4) -> RAC1
- RAC1 -> (PIK3CA, PIK3R1, PIK3R2, PIK3CB, PIK3CD, PIK3R3)
- SYK -> CD19 {P}
- Antigen binds BCR
- PIP2 -> PIP3 (inhibited by PTEN; catalysed by (PIK3CA, PIK3R1, PIK3R2, PIK3CB, PIK3CD, PIK3R3), (PIK3R5, PIK3CG, PIK3R6))
- PIP3 -> PDPK1
- PIP3 -> (AKT1 {P at Thr308, P at Thr450, P at Ser473}, AKT3 {P at Thr305}, AKT2 {P at Thr309})
- PDPK1 -> (RPS6KB1 {P at Thr412}, RPS6KB2)
- PDPK1 -> PRKCA
- PDPK1 -> (PKN1 {P at Ser773, P at Thr774}, PKN2, PKN3)
- PDPK1 -> (C8orf44-SGK3, SGK1 {P at Thr256}, SGK2, SGK3 {P at Thr320})
- PDPK1 -> (AKT1 {P at Thr308, P at Thr450, P at Ser473}, AKT3 {P at Thr305}, AKT2 {P at Thr309})
- PRKCA -> Glucose uptake Vesicle transport
- (PKN1 {P at Ser773, P at Thr774}, PKN2, PKN3) -> Actin reorganization
- (C8orf44-SGK3, SGK1 {P at Thr256}, SGK2, SGK3 {P at Thr320}) -> Survival signal, Growth and proliferation
- CD19 {P}:PIK3AP1 complex -> (PIK3CA, PIK3R1, PIK3R2, PIK3CB, PIK3CD, PIK3R3)
- Cytokine (CSF3, EPO, IFN-ALPHA2, GH1, IFNB1, IL2, OSM, PRL, IL3, IL4, IL6, IL7) binds Cytokine receptor (IL3RA, IL2RB, IFNAR1, OSMR, PRLR, IL7R, IL6R, CSF3R, IL2RA, EPOR, IL4R, IL2RG, IFNAR2, GHR)
- (JAK3, JAK2, JAK1) -> (PIK3CA, PIK3R1, PIK3R2, PIK3CB, PIK3CD, PIK3R3)
- THEM4 -| (AKT1 {P at Thr308, P at Thr450, P at Ser473}, AKT3 {P at Thr305}, AKT2 {P at Thr309})
- (PHLPP1, PHLPP2) -| (AKT1 {P at Thr308, P at Thr450, P at Ser473}, AKT3 {P at Thr305}, AKT2 {P at Thr309})
- GBy (GNB2, GNB1, GNB4, GNGT1, GNG10, GNG12, GNB3, GNG2, GNG3, GNG4, GNG5, GNG7, GNG8, GNGT2, GNG13, GNG11) -> (PIK3R5, PIK3CG, PIK3R6)
- CDC37:HSP90AB1:HSP90AA1:HSP90B1 complex -> (AKT1 {P at Thr308, P at Thr450, P at Ser473}, AKT3 {P at Thr305}, AKT2 {P at Thr309})
- (TCL1A, Mtcp1, TCL1B) -> (AKT1 {P at Thr308, P at Thr450, P at Ser473}, AKT3 {P at Thr305}, AKT2 {P at Thr309})
- (IKBKB {P at Ser177, P at Ser181}, IKBKG, CHUK) -> (NFKB1, RELA)
- (NFKB1, RELA) drives transcription or translation of (BCL2L1, MYB)
- (BCL2L1, MYB) -> Cell survival
- Chemokines, hormones, neurotransmitters binds GPCR (CHRM1, LPAR1, F2R, CHRM2, LPAR5, LPAR2 (LOC138915000), LPAR3, LPAR6, LPAR4)

Also drawn, without a connecting line: GNB5

Genes and proteins (323): GYS2, CCND2, CCNE1, CCNE2, GYS1, TSC2, ITGA5, TSC1, PIK3CA, CSF3, GRB2, JAK3, JAK2, EPO, COL4A2, CHAD, ITGB7, TNR, COL4A5, LAMB3, IFN-ALPHA2, GH1, COMP, COL1A2, ITGB4, FN1, THBS2, IL3RA, PIK3R1, COL6A3, AKT1, RELN, PTK2, LAMC3, IL2RB, LAMC2, IFNAR1, LAMB1, ITGA7, ITGB6, ITGA2B, ITGA9, ITGA2, PIK3R2, COL4A6, ITGA1, OSMR, DDIT4, ITGA3, TNC, COL6A6, LAMA4, ITGA8, COL4A1, LAMA3, LAMC1, LAMB2, THBS4, COL2A1, JAK1, PIK3CB, THBS3, ITGA10, ITGAV, PRLR, IL7R, ITGA6, LAMA5, IL6R, ITGB1, IBSP, COL6A2, VWF, TNXB, ITGB5, TNN, SPP1, PTEN, LAMA2, CSF3R, IL2RA, EPOR, COL6A1, IL4R, LAMA1, SOS1, ITGB3, PIK3CD, ITGB8, VTN, THBS1, AKT3, COL1A1, COL4A3, PIK3R3, COL6A5, IL2RG, IFNAR2, COL4A4, AKT2, ITGA4, GHR, ITGA11, PIK3R5, EFNA1, FGF1, FGF11, FGF10, EFNA2, EGF, FGF12, CSF1, ANGPT4, ANGPT2, ANGPT1, VEGFA, EFNA3, EFNA4, EFNA5, FGF14, FGF5, FGF19, FGF17, FGF18, FGF2, FGF3, FGF4, FGF6, FGF7, FGF8, FGF9, VEGFD, HGF, IGF1, IGF2, INS, KITLG, FLT3LG, VEGFC, VEGFB, PDGFB, PGF, PDGFA, NGF, PDGFC, FGF21, FGF23, FGF22, PDGFD, FGF20, FGF13, FGFR2, KDR, INSR, FGFR3, IGF1R, KIT, FGFR1, EPHA2, EGFR, CSF1R, FGFR4, FLT1, FLT4, NGFR, MET, PDGFRA, PDGFRB, TEK, IFNB1, IL2, OSM, PRL, CHRM1, LPAR1, F2R, CHRM2, LPAR5, LOC138915000, LPAR3, LPAR6, LPAR4, GNB2, GNB1, GNB4, GNGT1, GNG10, GNG12, GNB3, GNG2, GNG3, GNG4, GNG5, GNG7, GNG8, GNGT2, GNG13, GNG11, PIK3CG, NRAS, KRAS, HRAS, PRKAA1, PRKAA2, MLST8, RHEB, MTOR, RPTOR, THEM4, CDC37, HSP90AB1, PHLPP1, TCL1A, PDPK1, PPP2CB, PPP2CA, PPP2R2A, PPP2R5D, PPP2R5B, PPP2R2B, PPP2R1B, PPP2R3B, PPP2R3A, PPP2R5C, PPP2R5E, PPP2R2C, PPP2R1A, PPP2R2D, PPP2R5A, PPP2R3C, HSP90AA1, HSP90B1, PHLPP2, MTCP1, RAF1, MAP2K2, MAP2K1, MAPK1, MAPK3, GSK3B, FOXO3, IKBKB, BAD, CASP9, MDM2, IKBKG, CDKN1B, CDKN1A, ATF2, CREB3, CREB1, ATF4, CREB3L2, CREB3L3, ATF6B, CREB3L1, CREB3L4, CREB5, RPS6KB1, RPS6KB2, EIF4EBP1, EIF4B, RPS6, EIF4E, EIF4E2, EIF4E1B, IRS1, PIK3R6, IL4, IL6, IL7, GNB5, CD19, PIK3AP1, BCR, SYK, TLR2, TLR4, RAC1, SOS2, LAMB4, COL9A1, COL9A2, COL9A3, TP53, CHUK, NFKB1, RELA, BCL2L1, MYB, NTF3, NTF4, BDNF, TGFA, FLT3, NTRK1, NTRK2, STK11, BCL2, MCL1, RBL2, FASLG, BCL2L11, CDK2, CDK4, CDK6, CCND1, CCND3, PCK1, PCK2, G6PC1, G6PC2, G6PC3, MYC, BRCA1, NOS3, PRKCA, PKN1, PKN2, PKN3, SGK1, SGK2, SGK3

Metabolites: PIP2, Nitric oxide, PIP3, AMP

Linked pathways: Chemokine signaling pathway; VEGF signaling pathway; FoxO signaling pathway; Angiogenesis; Apoptosis; Glycolysis and gluconeogenesis; Cell cycle; Cell proliferation; Insulin signaling pathway; JAK/STAT signaling pathway; mTOR signaling pathway; Focal adhesion; ErbB signaling pathway; Toll-like receptor signaling pathway; DNA repair; B cell receptor signaling pathway; MAPK signaling pathway
Notes on components:
- GYS2: SOS1; son of sevenless homolog 1 (Drosophila)
- CCND2: SOS1; son of sevenless homolog 1 (Drosophila)
- CCNE1: SOS1; son of sevenless homolog 1 (Drosophila)
- CCNE2: SOS1; son of sevenless homolog 1 (Drosophila)
- GYS1 {P at Ser653, P at Ser645}: SOS1; son of sevenless homolog 1 (Drosophila)
- GRB2: GRB2; growth factor receptor-bound protein 2
- JAK3: CAV3; caveolin 3
- JAK2: CAV2; caveolin 2
- PTK2: DOCK1; dedicator of cyto-kinesis
- JAK1: CAV1; caveolin 1 caveolae protein 22kD
- SOS1: SOS1; son of sevenless homolog 1 (Drosophila)
- NRAS: SOS1; son of sevenless homolog 1 (Drosophila)
- KRAS: SOS1; son of sevenless homolog 1 (Drosophila)
- HRAS: SOS1; son of sevenless homolog 1 (Drosophila)
- RAF1: SOS1; son of sevenless homolog 1 (Drosophila)
- MAP2K2: SOS1; son of sevenless homolog 1 (Drosophila)
- MAP2K1: SOS1; son of sevenless homolog 1 (Drosophila)
- MAPK1: SOS1; son of sevenless homolog 1 (Drosophila)
- MAPK3: SOS1; son of sevenless homolog 1 (Drosophila)
- GSK3B {P at Ser9}: SOS1; son of sevenless homolog 1 (Drosophila)
- FOXO3 {P at Ser253, P at Thr32}: SOS1; son of sevenless homolog 1 (Drosophila)
- IKBKB {P at Ser177, P at Ser181}: SOS1; son of sevenless homolog 1 (Drosophila)
- BAD {P at Ser99}: SOS1; son of sevenless homolog 1 (Drosophila)
- CASP9 {P at Ser196}: SOS1; son of sevenless homolog 1 (Drosophila)
- MDM2 {P at Ser188, P at Ser186, P at Ser166}: SOS1; son of sevenless homolog 1 (Drosophila)
- IKBKG: SOS1; son of sevenless homolog 1 (Drosophila)
- CDKN1B {P at Thr157}: SOS1; son of sevenless homolog 1 (Drosophila)
- CDKN1A {P at Ser146, P at Thr145}: SOS1; son of sevenless homolog 1 (Drosophila)
- SOS2: SOS1; son of sevenless homolog 1 (Drosophila)
- TP53: SOS1; son of sevenless homolog 1 (Drosophila)
- CHUK: SOS1; son of sevenless homolog 1 (Drosophila)
- NFKB1: SOS1; son of sevenless homolog 1 (Drosophila)
- RELA: SOS1; son of sevenless homolog 1 (Drosophila)
- BCL2L1: SOS1; son of sevenless homolog 1 (Drosophila)
- MYB: SOS1; son of sevenless homolog 1 (Drosophila)
- BCL2: SOS1; son of sevenless homolog 1 (Drosophila)
- MCL1: SOS1; son of sevenless homolog 1 (Drosophila)
- RBL2: SOS1; son of sevenless homolog 1 (Drosophila)
- CDKN1B: SOS1; son of sevenless homolog 1 (Drosophila)
- FASLG: SOS1; son of sevenless homolog 1 (Drosophila)
- BCL2L11: SOS1; son of sevenless homolog 1 (Drosophila)
- CDK2: SOS1; son of sevenless homolog 1 (Drosophila)
- CDK4: SOS1; son of sevenless homolog 1 (Drosophila)
- CDK6: SOS1; son of sevenless homolog 1 (Drosophila)
- CCND1: SOS1; son of sevenless homolog 1 (Drosophila)
- CCND3: SOS1; son of sevenless homolog 1 (Drosophila)
- PCK1: SOS1; son of sevenless homolog 1 (Drosophila)
- PCK2: SOS1; son of sevenless homolog 1 (Drosophila)
- G6PC1: SOS1; son of sevenless homolog 1 (Drosophila)
- G6PC2: SOS1; son of sevenless homolog 1 (Drosophila)
- G6PC3: SOS1; son of sevenless homolog 1 (Drosophila)
- MYC {P at Ser77, P at Thr73}: SOS1; son of sevenless homolog 1 (Drosophila)
- BRCA1 {P at Thr509, P at Ser694}: SOS1; son of sevenless homolog 1 (Drosophila)
- NOS3: SOS1; son of sevenless homolog 1 (Drosophila)
References:
- Song G et al. (2005) The activation of Akt/PKB signaling pathway and cell survival. J Cell Mol Med. PMID 15784165
- Hornbeck PV et al. (2015) PhosphoSitePlus, 2014: mutations, PTMs and recalibrations. Nucleic Acids Res. PMID 25514926
- West KA et al. (2002) Activation of the PI3K/Akt pathway and chemotherapeutic resistance. Drug Resist Updat. PMID 12531180
- Kim D et al. (2002) Akt: versatile mediator of cell survival and beyond. J Biochem Mol Biol. PMID 16248975
- Osaki M et al. (2004) PI3K-Akt pathway: its functions and alterations in human cancer. Apoptosis. PMID 15505410
- Noguchi M et al. (2007) Proto-oncogene TCL1: more than just a coactivator for Akt. FASEB J. PMID 17360849
- Engelman JA et al. (2006) The evolution of phosphatidylinositol 3-kinases as regulators of growth and metabolism. Nat Rev Genet. PMID 16847462
- Moelling K et al. (2002) Regulation of Raf-Akt Cross-talk. J Biol Chem. PMID 12048182
- Zhang X et al. (2011) Akt, FoxO and regulation of apoptosis. Biochim Biophys Acta. PMID 21440011
- Koyasu S (2003) The role of PI3K in immune cells. Nat Immunol. PMID 12660731
- Lemmon MA et al. (2010) Cell signaling by receptor tyrosine kinases. Cell. PMID 20602996
- Georgescu MM (2010) PTEN Tumor Suppressor Network in PI3K-Akt Pathway Control. Genes Cancer. PMID 21779440
- Richardson CJ et al. (2004) PI3-kinase and TOR: PIKTORing cell growth. Semin Cell Dev Biol. PMID 15209374
- Kikani CK et al. (2005) "New"-clear functions of PDK1: beyond a master kinase in the cytosol? J Cell Biochem. PMID 16187290
- Blume-Jensen P et al. (2001) Oncogenic kinase signalling. Nature. PMID 11357143
- Wymann MP et al. (1998) Structure and function of phosphoinositide 3-kinases. Biochim Biophys Acta. PMID 9838078
- Hers I et al. (2011) Akt signalling in health and disease. Cell Signal. PMID 21620960
- Skaper SD (2012) The neurotrophin family of neurotrophic factors: an overview. Methods Mol Biol. PMID 22367796
- Okkenhaug K et al. (2003) PI3K in lymphocyte development, differentiation and activation. Nat Rev Immunol. PMID 12669022
- Walker KS et al. (1998) Activation of protein kinase B beta and gamma isoforms by insulin in vivo and by 3-phosphoinositide-dependent protein kinase-1 in vitro: comparison with protein kinase B alpha. Biochem J. PMID 9512493
- Duronio V (2008) The life of a cell: apoptosis regulation by the PI3K/PKB pathway. Biochem J. PMID 18842113